CDP-diacylglycerol biosynthesis in Ligilactobacillus araffinosus DSM 20653

Class: Phospholipid metabolism. Proteins placed by automatic annotation (unreviewed entries).

Sub-pathway: CDP-diacylglycerol from sn-glycerol 3-phosphate
Step 3 of 3: phosphatidate cytidylyltransferase (EC 2.7.7.41). Genes: FC64_GL000744 (A0A0R1ZD81)
  a 1,2-diacyl-sn-glycero-3-phosphate + CTP + H(+) = a CDP-1,2-diacyl-sn-glycerol + diphosphate [RHEA:16229]
